Tetrahydrofolylpolyglutamate biosynthesis in Centropus unirufus

Class: Cofactor biosynthesis. Proteins placed by automatic annotation (unreviewed entries).

Member: tetrahydrofolate synthase (EC 6.3.2.17). Genes: Fpgs (CENUNI_R10021, A0A7K5AC57)
  (6S)-5,6,7,8-tetrahydrofolyl-(gamma-L-Glu)(n) + L-glutamate + ATP = (6S)-5,6,7,8-tetrahydrofolyl-(gamma-L-Glu)(n+1) + ADP + phosphate + H(+) [RHEA:10580]
